Exchange/demand reactions in Phascolarctos cinereus (part 1 of 2)
Subsystem of 38626 (GEMsforTrophicLevels), a genome-scale metabolic model of Phascolarctos cinereus. It holds 1648 reactions.

- H+ [extracellular] + inositol-1-phosphate [extracellular] <-> H+ [cytosol] + inositol-1-phosphate [cytosol]. Transport of Myo-Inositol 1-Phosphate, Proton Symport, no gene assigned. PMID 8145081.
Boundary reactions, extracellular, both ways: benzo[a]pyrene; naphthalene; aflatoxin B1; trichloroethene; bromobenzene; 7,12-dimethylbenz[a]anthracene; 4-(n-nitrosomethylamino)-1-(3-pyridyl)-1-butanone; 1-nitronaphthalene; 1,1-dichloroethylene; 1,2-dibromoethane; TAG-extraction; chylomicron; SMCFA-blood-pool; propanoate; butyrate; valeric acid; hexanoic acid; heptylic acid; octanoic acid; nonanoic acid; decanoic acid; undecylic acid; NEFA blood pool in; glucose; linoleate; linolenate; phytanic acid; histidine; isoleucine; leucine; lysine; methionine; phenylalanine; threonine; tryptophan; valine; H2O; O2; VLDL; HDL; LDL; chylomicron remnant; VLDL remnant; HDL remnant; LDL remnant; NEFA blood pool out; CO2; alanine; asparagine; glutamine; tyrosine; cysteine; arginine; glycine; proline; serine; aspartate; glutamate; Pi; NH3; sulfate; urate; Fe2+; Na+; HCO3-; H+; zinc; K+; Ca2+; choline; ethanolamine; glycerol; acetate; ornithine; sulfite; phospholipids extracellular pool; methylimidazoleacetic acid; 4-aminobutyrate; dopamine; noradrenaline; 5-hydroxy-L-tryptophan; adrenaline; Fe3+; D-aspartate; D-alanine; ethanol; 5-formyl-THF; PNP; lactose; H2S; 1-methylnicotinamide; thiamin-P; thiamin-PPP; heme; dihydroneopterin; biotin; biocytin; heparan sulfate proteoglycan; keratan sulfate I; keratan sulfate I, degradation product 1; keratan sulfate II (core 2-linked); keratan sulfate II (core 4-linked); chondroitin sulfate A (GalNAc4S-GlcA) proteoglycan; chondroitin sulfate B - dermatan sulfate (IdoA2S-GalNAc4S) proteoglycan; chondroitin sulfate C (GalNAc6S-GlcA) proteoglycan; chondroitin sulfate D (GlcNAc6S-GlcA2S) proteoglycan; chondroitin sulfate E (GalNAc4,6diS-GlcA) proteoglycan; hyaluronate; hyaluronan biosynthesis, precursor 1; de-Fuc form of PA6; PA6; n2m2nmasn; sialyl-Tn antigen; disialyl-T antigen; estradiol-17beta 3-glucuronide; LPL; sarcosine; acetoacetate; pyruvate; (R)-3-hydroxybutanoate; L-lactate; D-lactate; mannose; xylitol; fructose; galactose; ADP-ribose; nicotinate; riboflavin; pyridoxine; pantothenate; folate; retinol; iodide; nitrite; chloride; alpha-tocopherol; alpha-tocotrienol; gamma-tocopherol; gamma-tocotrienol; ITP; dITP; hemoglobin; ascorbate; thiamin; hydrogen-cyanide; homoserine; lepidimoide; leukotriene F4; malonate.
Boundary reactions, extracellular, both ways: oxalate; chitin-component; lipoic acid; glucosamine; selenate; 2-acetyl-1-alkyl-sn-glycero-3-phosphocholine; 1-organyl-2-lyso-sn-glycero-3-phosphocholine; citrulline; apoC-lys; D-xylose; glycophosphatidylinositol-(GPI)-anchored-protein-precursor; 10-formyl-THF; 10-formyl-THF-glu(5); 10-formyl-THF-glu(6); 10-formyl-THF-glu(7); fatty acid pool; 13-cis-retinoyl-glucuronide; 24R,25-dihyoxyvitamin D2; (24R)-24,25-dihydroxycalciol; 4-nitrocatechol; 25-hydroxyvitamin D2; calcidiol; 2-hydroxybutyrate; 2-methylcitrate; 3,4-dihydroxyphenylethyleneglycol; L-dopa; cGMP; L-3-amino-isobutanoate; D-3-amino-isobutanoate; 4-hydroxy-debrisoquine; 4-hydroxyphenylacetate; isocaproic-aldehyde; 4-hydroxy-tolbutamide; 4-nitrophenyl-sulfate; 4-pyridoxate; 5-alpha-dihydrotestosterone; 5alpha-dihydrotestosterone-glucuronide; 5alpha-dihydrotestosterone-sulfate; pentaglutamyl-folate(DHF); 5-hydroxy-omeprazole; 5-methyl-THF; pentaglutamyl-folate(THF); hexaglutamyl-folate(DHF); 6beta-hydroxytestosterone; hexaglutamyl-folate(THF); heptaglutamyl-folate(DHF); heptaglutamyl-folate(THF); L-arabitol; acetaldehyde; acetone; type III A glycolipid; type IIIAb; N-acetylglucosamine; acetylcholine; sialyl(1,3)-sialyl(2,6)-galactosylgloboside; sialyl(2,3)-sialyl(2,6)-galactosylgloboside; 3,8-LD1; disialylgalactosylgloboside; VI3NeuAc-nLc6Cer; adenine; adenosine; ADP; ADP-ribose-2-phosphate; etiocholan-3alpha-ol-17-one 3-glucuronide; 1-alkyl-2-lysoglycerol-3-phosphocholine; AKG; beta-alanine; aldosterone; AMP; androsterone; androsterone-glucuronide; antipyrine; alpha-pinene-oxide; (+)-alpha-pinene; 20alpha-hydroxy-4-pregnen-3-one; aquacob(III)alamin; L-arabinose; bilirubin-bisglucuronoside; bilirubin-monoglucuronoside; bilirubin; cAMP; beta-carotene; (-)-trans-carveol; calcitroic acid; cys-gly; cholate; glycocholate; taurocholate; glycochenodeoxycholate; taurochenodeoxycholate; cholesterol; citrate; CMP; CO; coumarin; creatine; cytosine; L-carnitine; cortisol; corticosterone; cytidine; deoxycytidine; deoxyadenosine; 5-deoxyadenosine; debrisoquin; deoxyguanosine; dehydroascorbic acid; dehydroepiandrosterone sulfate; dihydrofolate; digalactosylceramidesulfate; deoxyinosine; edaravone; 2,6-dimethylheptanoyl-carnitine; dopamine-3-O-sulfate; deoxyribose; deoxyuridine; aflatoxin B1-exo-8,9-epoxide; ebastine; hydroxylated-ebastine; estradiol-17beta; 16-glucuronide-estriol; estrone-glucuronide; estrone 3-sulfate; formate; III3Fuc-nLc6Cer; glycolipid; fucacgalfucgalacglcgalgluside heparan sulfate; IV3NeuAc,III3Fuc-nLc4Cer; IV3Neu5Ac,III4Fuc-Lc4Cer; fucfuc132galacglcgal14acglcgalgluside heparan sulfate; fucfucfucgalacglc13galacglcgal14acglcgalgluside heparan sulfate; fucfucfucgalacglcgal14acglcgalgluside heparan sulfate; lacto-N-fucopentaosyl-III-ceramide; fucgalfucgalacglcgalgluside heparan sulfate; fucosyl-galactosylgloboside; 6-deoxy-L-galactose; gal-glcnac-gal-globoside; galfuc12gal14acglcgalgluside heparan sulfate; galfucgalacglcgal14acglcgalgluside heparan sulfate; galgalfucfucgalacglcgalacglcgal14acglcgalgluside heparan sulfate; galgalgalthcrm heparan sulfate; globoside; GD1beta; (5-L-glutamyl)-L-amino acid; GD1c; GDP; betaine; glycerate; GMP; GP1c.
Boundary reactions, extracellular, both ways: GP1calpha; GQ1b; GQ1balpha; guanosine; GT1a; GSSG; GSH; GTP; guanine; H2O2; 4-hydroxy-17beta-estradiol; umbelliferone; 6-hydroxypaclitaxel; hypoxanthine; IDP; IMP; inositol; inosine; cystine; leukotriene A4; leukotriene B4; leukotriene C4; LTD4; leukotriene E4; limonene; maltose; maltotriose; methanol; L-metanephrine; 3-mercaptolactate-cysteine-disulfide; methylglyoxal; NAD+; NADP+; nicotinamide; nifedipine; hydroxy-nifedipine; NO; norepinephrine sulfate; O2-; 9-O-acetylated-GD3; 9-O-acetylated-GT3; hydroxide; omeprazole; (1R,2S)-naphthalene 1,2-oxide; [protein]-L-lysine; perillyl alcohol; phenylacetylglutamine; phylloquinone; progesterone; D-proline; prostaglandin D2; prostaglandin E1; prostaglandin E2; prostaglandin F2alpha; pyridoxamine; pyridoxal; ribitol; retinoate; retinoyl-glucuronide; ribose; D-serine; (S)-3-sulfolactate; sphingosylphosphorylcholine; sphinganine-1-phosphate; sphingosine-1-phosphate; serotonin; starch structure 1; starch structure 2; succinate; sucrose; D-tagatose; taurine; paclitaxel; thiocyanate; THF; thymine; thymidine; thyroxine; tolbutamide; trehalose; triiodothyronine; 3,5,3-triiodothyronine-4-sulfate; testosterone; testosterone glucuronide; testosterone sulfate; thiosulfate; thromboxane A2; tyramine-O-sulfate; UDP; UMP; uracil; urea; uridine; UTP; vitamin D2; vitamin D3; 12-hydroxydodecanoic acid; 14-hydroxytetradecanoic acid; 16-hydroxyhexadecanoic acid; 19-hydroxytestosterone; galactosylglycerol; maltodecaose; phenylacetylglycine; XTP; itaconate; estriol; etiocholanolone; D-ornithine; D-arginine; ADP-glucose; ADP-mannose; D-ribulose; creatinine; glucose-1,6-bisphosphate; hyodeoxycholate; glycodeoxycholate; L-iduronic acid; 4-nitrophenyl-phosphate; 5-L-gamma-glutamyl; agmatine; D-glucitol; G00022; G00032; G00086; N-acetyl-D-mannosamine; orotate; pyridoxal-phosphate; spermine dialdehyde; xanthurenate; homovanillate; G00040; G00079; G00082; G00083; V3(NeuAc)2-Gb5Cer; n5m2masn; coproporphyrin I; coproporphyrin III; gpi_sig; dgpi_prot heparan sulfate; dem2emgacpail_prot heparan sulfate; glcnac-alpha-1,4-core 2; 3-deoxy-D-glycero-D-galacto-2-nonulosonic acid; eumelanin; core 5; core 7; core 8; mem2emgacpail_prot heparan sulfate; 4-hydroxyretinoic acid; m3gacpail_prot heparan sulfate.
Boundary reactions, extracellular, both ways: spermine; dolichol; glycogen; albumin; 1-Acyl Phosphoglycerol; Fatty Acid 9-Cis-Retinol; adrenic acid; eicosanoate; arachidonate; ATP; Beta-Tocopherol; DPA; ceramide-1P pool; DHA; 1,2-diacylglycerol-LD-TAG pool; (4Z,7Z,10Z,13Z,16Z)-DPA; dihomo-gamma-linolenate; omega-3-arachidonic acid; elaidate; Ley Glycolipid; Leb Glycolipid; (S)-Glycerate; glycogenin G4G7; Glycogen, Structure 4 (Glycogenin-1,6-{2[1,4-Glc], [1,4-Glc]}); Glycogen, Structure 5 (Glycogenin-2[1,4-Glc]); palmitate; palmitolate; cerotic acid; histamine; margaric acid; lignocerate; (6Z,9Z)-octadecadienoic acid; gamma-linolenate; 2-lysolecithin pool; 1-acylglycerol-3P pool; nervonic acid; stearate; oleate; PC-LD pool; PE-LD pool; PG-CL pool; Phytanate; PS-LD pool; pentadecylic acid; retinyl-ester; 9-cis-retinol; 11-cis-retinol; stearidonic acid; TAG-VLDL pool; (6Z,9Z,12Z,15Z,18Z,21Z)-THA; (9Z,12Z,15Z,18Z,21Z)-TPA; (6Z,9Z,12Z,15Z,18Z)-TPA; (9Z,12Z,15Z,18Z)-TTA; EPA; myristic acid; cis-vaccenic acid; Cholesterol Ester; cholesterol-ester pool; cholest-5-ene-3beta,7alpha,24(S)-triol; cholest-5-ene-3beta,7alpha,25-triol; cholest-5-ene-3beta,7alpha,27-triol; 4-aminobutanal; 6-[(1S,2R)-1,2-dihydroxy-3-triphosphooxypropyl]-7,8-dihydropterin; CTP; dGMP; dGTP; glycerone; DHAP; dTMP; dTTP; FAD; formaldehyde; glucose-1-phosphate; isomaltose; 3-keto-beta-D-galactose; lactose-6-phosphate; 3-ketolactose; gamma-glutamyl-beta-cyanoalanine; uroporphyrinogen I; coproporphyrinogen I; gamma-glutamyl-3-aminopropiononitrile; GM2; GM1; PRPP; UDP-glucose; prostaglandin H2; prostaglandin I2; CDP; dTDP; L-3-cyanoalanine; antichymotrypsin; antitrypsin; apoA1; fibrinogen; haptoglobin; plasminogen; prothrombin; [apotransferin]; chitobiose; Chenodeoxycholate; taurolithocholate; glycolithocholate; tauroursodeoxycholate; glycoursodeoxycholate; sulfochenodeoxycholate; Gm4-Pool; glutathionyl-leukotriene C4; S-glutathionyl-2-4-dinitrobenzene; S-glutathionyl-ethacrynic acid; lithocholate; ursodeoxycholate; sulfoglycolithocholate; sulfotaurolithocholate; reverse triiodthyronine; prostaglandin A1; prostaglandin A2; prostaglandin B1; prostaglandin B2; prostaglandin C1; prostaglandin C2; prostaglandin D1; prostaglandin D3; prostaglandin E3; prostaglandin F1alpha; prostaglandin F2beta; prostaglandin G2; malonyl-CoA; eicosanoyl-CoA; CoA; 3-oxodocosanoyl-CoA; spermine monoaldehyde; spermidine monoaldehyde 2; spermidine dialdehyde; hypothiocyanite; spermidine monoaldehyde 1; maltopentaose; beta-casomorphin; beta-casomorphin (1-6); neocasomorphin; neocasomorphin (1-5); apelin-13; apelin-(1-12); maltoheptaose; maltononaose; Cyanosulfurous Acid Anion; Cyanate; 2,3-cyclic-UMP; 3-UMP; kinetensin; kinetensin 1-7.
Boundary reactions, extracellular, both ways: kinetensin 1-8; neuromedin N; neuromedin N(1-4); kinetensin 1-3; kinetensin 4-8; N-acetyl-seryl-aspartyl-lysyl-proline; N-acetyl-seryl-aspartate; lysyl-proline; hypochlorite; nitryl-chloride; gamma-CEHC-glucuronide; gamma-carboxyethyl-hydroxychroman; UDP-galactose; ceramide pool; D-galactosyl-N-acylsphingosine; alloxan; CDP-ethanolamine; 1,2-Diacyl-Sn-Glycerol (Didodecanoyl, N-C12:0); alpha-CEHC-glucuronide; 3-carboxy-alpha-chromanol; hepoxilin A3; 3-Hydroxy Butyryl Carnitine; 3-Hydroxydodecanoylcarnitine; 3-Hydroxydecanoylcarnitine; 3-Hydroxyhexadecenoylcarnitine; 3-Hydroxyhexadecanoylcarnitine; 3-Hydroxy-Isovaleryl Carnitine; 3-Hydroxyoctadecadienoylcarnitine; 3-Hydroxyoctadecanoyl Carnitine; 3-Hydroxy-Octadecenoyl Carnitine; 3-Hydroxy-Tetradecanoyl Carnitine; 3-Hydroxy Tetradecenoyl-7-Carnitine; 3-Hydroxy Trans7,10-Hexadecadienoyl Carnitine; 3-Hydroxy Trans5,8Tetradecadienoyl Carnitine; Decenoyl Carnitine; Decanoyl Carnitine; Sebacoyl Carnitine; Dodecanedioyl Carnitine; Hexadecanedioic Acid Mono-L-Carnitine Ester; Malonyl Carnitine; O-butanoylcarnitine; Succinyl Carnitine; Tiglyl Carnitine; Glutaryl Carnitine; Hexanoyl Carnitine; Adipoyl Carnitine; Octenoyl Carnitine; L-octanoylcarnitine; Suberyl Carnitine; Dodecenoyl Carnitine; Lauroyl Carnitine; Decadienoyl Carnitine; cis-erucic acid; behenic acid; Docosanedioicacid; Isovaleryl Carnitine; Tetradecadienoyl Carnitine; Tetradecenoyl Carnitine; trans-4-hydroxy-L-proline; cobamide-coenzyme; D-alanyl-D-alanine; Beta-Glucans; carnosine; 3alpha,12alpha-dihydroxy-5beta-cholanate; Beta Glucan-Glycocholate Complex; Beta Glucan-Taurocholic Acid Complex; Beta Glucan-Taurodeoxycholic Acid Complex; Glycyl-Glycine; Glycylsarcosine; Gums; Guar Gum-Deoxyxholic Acid Complex; Guar Gum-Glycocholate Complex; Guar Gum-Taurocholic Acid Complex; Leucyl-Glycine; Leucylleucine; Pectin; Pectin-Deoxycholic Acid Complex; Pectin-Glycocholate Complex; Pectin-Taurocholic Acid Complex; Psyllium; Psillium-Glycocholic Acid Complex; Psyllium-Taurocholic Acid Complex; Psyllium-Taurodeoxycholic Acid Complex; S-Sulfo-L-Cysteine; taurodeoxycholate; cysteamine; dephospho-CoA; FMN; hypotaurine; phosphopantetheine; pantetheine; ubiquinone; ubiquinol; 4-hydroxyphenylpyruvate; 3-methyl-2-oxobutyrate; 2-oxo-3-methylvalerate; 4-methyl-2-oxopentanoate; 5-methylthioadenosine; 5-oxoproline; SAH; AICAR; anthranilate; N-carbamoyl-L-aspartate; 2-phospho-D-glycerate; 5-hydroxyindoleacetate; 3-ureidopropionate; phosphocholine; L-cystathionine; dCMP; dimethylglycine; ethanolamine-phosphate; sn-glycerol-3-PC; glyceraldehyde; guanidinoacetate; homocysteine; isocitrate; 4-hydroxy-2-quinolinecarboxylic acid; L-2-aminoadipate; kynurenine; PEP; quinolinate; xanthosine-5-phosphate; xanthosine; 3-phospho-D-glycerate; 3-hydroxyanthranilate; UDP-glucuronate; 3-hydroxy-L-kynurenine; nicotinate ribonucleotide; orotidine-5-phosphate; sn-glycerol-3-phosphate; argininosuccinate; O-acetylcarnitine; O-propanoylcarnitine; (6Z,9Z)-octadecadienoylcarnitine; octadecenoylcarnitine(5); stearoylcarnitine; L-palmitoylcarnitine; palmitoleoyl-carnitine; 3-Methyl-Thio-Propionate; 8,9-EET; 12(S)-HPETE; 15(S)-HPETE; 15-Keto-Prostaglandin F2A; 21-hydroxypregnenolone; 2-oxoadipate; 4-hydroxyphenyllactate; 3-hydroxyisobutyrate; hydracrylate; 3-(3-Hydroxy-Phenyl)Propionate Hydroxy Derivative Glucuronide; 3-Methylhistidine.
Boundary reactions, extracellular, both ways: 3-ureidoisobutyrate; 4-acetamidobutanoate; gamma-butyrobetaine; dihydrothymine; 5,6-Dihydrouracil; 5(S)-HPETE; provitamin D3; Acetyl-Glycine; Acetyl-L-Lysine; N-acetylornithine; Acetyl-Threonine; Adipic Acid; 2-Hydroxyadipic Acid; SAM; 19-Hydroxyandrost-4-Ene-3,17-Dione; O-Arachidonoyl Ethanolamine; biliverdin; (S)-2-aminobutanoate; N-acetylmethionine; 13(S)-HPODE; 5(S)-HETE; prostaglandin J2; lipoxin A4; lipoxin B4; anandamide; 5,6-EET; 11,12-EET; 14,15-EET; 9(10)-EpOME; 12(13)-EpOME; 6-oxo-prostaglandin F1alpha; 5beta-cholestane-3alpha,7alpha,12alpha,24s,25-pentol; 8-Dehydrocholesterol; N-acetyl-L-alanine; N-acetyl-L-asparagine; beta-hydroxy-beta-methylbutyrate; 3-O-methyldopa; 6-trans-LTB4; 15(S)-HETrE; 15-deoxy-PGD2; androsterone sulfate; 5,12,20-TriHETE; 15(S)-HEPE; leukotriene B5; 14,15-DiHETE; cortisone; C12:0-Ethanolamide, Didecanoyl Ethanolamide; Dihomo-Gamma-Linolenoyl Ethanolamide; Docosahexaenoyl Ethanolamide; Docosatetraenoyl Ethanolamide (22:4, Delta 7, 10, 13, 16); Dodecanedioic Acid; (9E)-octadecenoylcarnitine; N-formimino-L-glutamate; methylmalonate; Heptadecanoyl Thanolamide (C17:0); Hexadecenoyl Ethanolamide, C16:1-Ethanolamide (Delta 9); Hexadecanediocacid; homogentisate; homocarnosine; Homocitrulline; hexanoyl-CoA; 20-COOH-LTB4; 20-OH-LTB4; Linoleoyl Ethanolamide; linoleic-carnitine; L-pipecolate; 1-Arachidonoyl Glycerol; 1-Linoleoylglycerol; 1-Oleoylglycerol; 1-Palmitoylglycerol; 1-Stearoylglycerol; (R)-mevalonate; inositol-1-phosphate; N-acetyl-L-aspartate; N-(omega)-hydroxyarginine; Oleoyl Ethanolamide; 1-Arachidonoylglycerophosphoinositol; 1-Palmitoylglycerophosphoinositol; 1-Stearoylglycerophosphoinositol; 2-Linoleoylglycerophosphocholine; 2-Oleoylglycerophosphocholine; 2-Palmitoylglycerophosphocholine; 2-Stearoylglycerophosphocholine; 1-Arachidonoyl-Glycero-3-Phosphocholine; 1-Docosahexaenoylglycerophosphocholine; 1-Eicosadienoylglycerophosphocholine (Delta 11,14); 1-Eicosatrienoylglycerophosphocholine (Delta 11, 14, 17); 1-Heptadecanoylglycerophosphocholine; 1-Linoleoylglycerophosphocholine (Delta 9,12); 1-Myristoylglycerophosphocholine; 1-Pentadecanoylglycerophosphocholine, Sn1-Lpc (15:0); 1-Octadeca-Trienoylglycerophosphocholine, Sn1-Lpc (18:3, Delta 9, 12, 15); 1-Octadeca-Trienoylglycerophosphocholine, Sn1-Lpc (18:3, Delta 6, 9, 12); 1-Nonadecanoylglycerophosphocholine, Sn1-Lpc (19:0); 1-Eicosenoylglycerophosphocholine (Delta 11) ,Sn1-Lpc (20:1); 1-Dihomo-Linolenoylglycerophosphocholine (20:3, Delta 8, 11, 14), Lysopc A C20:3; 1-Eicosatetraenoylglycerophosphocholine (Delta 8, 11, 14, 17), Sn1-Lpc (20:4); 1-Eicosapentenoylglycerophosphocholine (Delta 5, 8, 11, 14, 17), Sn1-Lpc (20:5); 1-Docosatetraenoylglycerophosphocholine (Delta 7, 10, 13, 16), Sn1-Lpc (22:4); 1-Docosapentenoylglycerophosphocholine (Delta 7, 10, 13, 16, 19), Sn1-Lpc (22:5)-W3; 1-Docosapentenoylglycerophosphocholine (Delta 4, 7, 10, 13, 16), Sn1-Lpc (22:5)-W6; 1-Docosahexenoylglycerophosphocholine (Delta 4, 7, 10, 13, 16, 19), Sn1-Lpc (22:6); 1-Lignocericylglycerophosphocholine (24:0), Lysopc A C24; Lysopc A C26:1 (Delta 5); Lysopc A C28:0; Lysopc A C28:1 (Delta 5); 1-Oleoylglycerophosphocholine (Delta 9); 1-Palmitoylglycerophosphocholine; 1-Palmitoleoylglycerophosphocholine (Delta 9); 1-Stearoylglycerophosphocholine; L-hydroxylysine; 1-Didecanoylglycerophosphoethanolamine (C12:0 Pe); 1-Tridecanoylglycerophosphoethanolamine (C13:0 Pe); 1-Myristoylglycerophosphoethanolamine (C14:0 Pe); 1-Pentadecanoylglycerophosphoethanolamine (C15:0 Pe); 1-Hexadecenoylglycerophosphoethanolamine (C16:1 Pe, Delta 9); 1-Heptadecanoylglycerophosphoethanolamine (C17:0 Pe); 1-Eicosatrienoylglycerophosphoethanolamine (Delta 11, 14, 17), Lpe (20:3); 1-Docosatetraenoyglycerophosphoethanolamine (22:4, Delta 7, 10, 13, 16); 1-Docosahexenoylglyceroethanolamine (Delta 4, 7, 10, 13, 16, 19), Lpe (22:6); 2-Linoleoylglycerophosphoethanolamine; 1-Arachidonoyl-Sn-Glycero-3-Phosphoethanolamine; 1-Dihomo-Linolenoylglycerophosphoethanolamine (20:3, Delta 8, 11, 14); 1-Linoleoylglycerophosphoethanolamine (Delta 9,12); Pentadecanoyl Thanolamide (C15:0); 1-Oleoylglycerophosphoethanolamine (Delta 9); 1-Palmitoylglycerophosphoethanolamine; 1-Stearoylglycerophosphoethanolamine; Palmitoylethanolamide; saccharopine; Sebacicacid; Sm (D18:0/24:1), Sphingomyelin; Sm (D18:1/14:0), Sphingomyelin; Sm (D18:1/15:0), Sphingomyelin; Sm (D18:1/16:0), Sphingomyelin; Sm (D18:1/16:1), Sphingomyelin; Sm (D18:1/17:0), Sphingomyelin; Sm (D18:1/18:0), Sphingomyelin; Sm (D18:1/18:1), Sphingomyelin; Sm (D18:1/20:0), Sphingomyelin; Sm (D18:1/20:1), Sphingomyelin; Sm (D18:1/21:0), Sphingomyelin; Sm (D18:1/22:0), Sphingomyelin; Sm (D18:1/22:1), Sphingomyelin; Sm (D18:1/23:0), Sphingomyelin; Sm (D18:0/24:0), Sphingomyelin; Sm (D18:0/25:0), Sphingomyelin; Stearoyl Ethanolamide; Suberic Acid; Cia-5,8, Tetradecadienoic Acid.
Boundary reactions, extracellular, both ways: C14:0-Ethanolamide, Tetradecanoyl Ethanolamide; threonate; N6,N6,N6-trimethyl-L-lysine; Tridecanoyl Thanolamide (C13:0); tetradecenoylcarnitine(5); thromboxane B2; urocanate; 10-HETE; 1-Vaccenoyl-Cholesterol, Cholesterol-Ester (18:1, Delta 11); 1-Linoleoyl-Cholesterol, Cholesterol-Ester (18:2, Delta 9, 12); 1-Gamma-Linolenoyl-Cholesterol, Cholesterol-Ester (18:3, Delta 6, 9, 12); Cholesteryl Arachidonate, Cholesterol-Ester (20:4, Delta 5,8,11,14); 1-Timnodnoyl-Cholesterol, Cholesterol-Ester (20:5, Delta 5,8,11,14,17); Cholesteryl Docosahexanoate, Cholesterol-Ester (22:6, Delta 4,7,10,13,16,19); Acetyl Isoleucine (Chemspider Id: 9964364); N-Acetylleucine; Acetylhomoserine; Phenylacetylglycine_phacgly; 3-(3-Hydroxy-Phenyl)Propionate; 3-methoxytyramine; 5-aminolevulinate; D-Arabitol; N-acetyl-L-glutamate; allantoin; cis-gondoic acid; (8Z,11Z,14Z)-Eicosatrienoic Acid; lauric acid; Glycerol 2-Phosphate; glycolate; L-cysteate; OAA; phenylacetate; Phenyllactate; 3-phosphoserine; (9E)-tetradecenoic acid; 3-Hydroxycinnamic Acid; 3-Hydroxyphenylpropionic Acid (3-Hppa); hippurate; benzoate; P-Cresol; P-Cresol Sulfate; Indoxyl Sulfate; normetanephrine; 16alpha-hydroxyestrone; retinal; maltotetraose; L-Prolinylglycine; dihydrobiopterin; tetrahydrobiopterin; Alanyl-Arginyl-Cysteine; Alanyl-Arginyl-Glycine; Alanyl-Asparaginyl-Leucine; Alanyl-Glycyl-Lysine; Alanyl-Histidyl-Alanine; Alanyl-Lysine-Threonine; Arginyl-Alanyl-Alanine; Arginyl-Alanine-Phenylalanine; Arginyl-Alanyl-Threonine; Arginyl-Arginine; Arginyl-Arginyl-Lysine; Arginyl-Arginyl-Metheonine; Arginyl-Cystinyl-Glycine; Arginyl-Cystinyl-Serine; Arginyl-Glutamyl-Glutamate; Arginyl-Glutamyl-Proline; Arginyl-Glycyl-Glycine; Arginyl-Histidyl-Threonine; Arginyl-Leucyl-Phenylalanine; Arginyl-Lysyl-Aspartate; Arginyl-Phenylalanine-Arginine; Arginyl-Prolyl-Methionine; Arginyl-Prolyl-Threonine; Arginyl-Seryl-Serine; Argtyrval; Arginyl-Valyl-Cysteine; Arginyl-Valyl-Tryptophan; Asparaginyl-Asparaginyl-Arginine; Asparaginyl-Cysteinyl-Cysteine; Asparaginyl-Methionyl-Proline; Asparaginyl-Phenylalanyl-Aspartate; Asparaginyl-Phenylalanyl-Cysteine; Asparaginyl-Tyrosyl-Glycine; Asparaginyl-Tyrosyl-Phenylalanine; Asparaginyl-Tyrosyl-Threonine; Asparaginyl-Alanyl-Arginine; Aspartyl-Asparaginyl-Glutamate; Aspartyl-Glutamate; Aspartyl-Glutamyl-Proline; Aspartyl-Glutamyl-Tryptophan; Aspartyl-Histidyl-Cysteine; Aspartyl-Histidyl-Proline; Aspartyl-Lysyl-Glutamate; Aspartyl-Lysyl-Histidine; Aspartyl-Methionyl-Aspartate; Aspartyl-Prolyl-Lysine; Aspartyl-Valyl-Asparagine; Cystyl-Asparaginyl-Methionine; Cystyl-Aspartyl-Phenylalanine; Cystyl-Cysteine; Cystyl-Glutaminyl-Methionine; Cystyl-Glutamyl-Histidine; Cystyl-Glutamyl-Tryptophan; Cystyl-Leucyl-Threonine; Cystyl-Seryl-Methionine; Cystyl-Tyrosyl-Asparagine; Glutaminyl-Asparaginyl-Glutamine; Glutaminyl-Histidyl-Histidine; Glutaminyl-Histidyl-Lysine; Glutaminyl-Lysyl-Lysine; Glutaminyl-Lysyl-Tryptophan; Glutaminyl-Prolyl-Glutamate; Glutaminyl-Tryptophanyl-Glutamate; Glutaminyl-Tyrosyl-Leucine; Glutaminyl-Arginyl-Leucine; Glutaminyl-Asparaginyl-Leucine; Glutamyl-Glutamate; Glutamyl-Isoleucyl-Lysine; Glutamyl-Leucine; Glutamyl-Methionine; Glutamyl-Methioninyl-Histidine; Glutamyl-Threonine; Glutamyl-Threonyl-Lysine; Glutamyl-Tryptophanyl-Alanine; Glycyl-Histidyl-Asparagine; Glycyl-Histidyl-Lysine; Glycyl-Lysyl-Cysteine; Glycyl-Lysyl-Phenylalanine; Glycyl-Tyrosyl-Lysine; Glycyl-Valyl-Histidine; Histidyl-Arginyl-Cysteine; Histidyl-Arginyl-Serine; Histidyl-Aspartate; Histidyl-Cystyl-Cysteine; Histidyl-Glutaminyl-Alanine; Histidyl-Glutamate; Histidyl-Glutamyl-Glutamine; Histidyl-Lysyl-Lysine; Histidyl-Histidyl-Lysine; Histidyl-Lysyl-Alanine; Histidyl-Lysyl-Glutamate; Histidyl-Lysyl-Isoleucine; Histidyl-Lysyl-Threonine; Histidyl-Lysyl-Valine; Histidyl-Methionine; Histidyl-Methionyl-Glutamine; Histidyl-Phenylalanyl-Arginine; Histidyl-Prolyl-Lysine; Histidyl-Tryptophanyl-Histidine; Isoleucyl-Arginyl-Isoleucine; Isoleucyl-Asparaginyl-Histidine.